One subsystem of Gemmobacter-aquarius (paromita98/RECONSTRUCTION-OF-GENOME-SCALE-METABOLIC-MODEL), a genome-scale metabolic model of Paragemmobacter aquarius: 21 reactions and 5 genes.

1. Acetyl-CoA:acetyl-CoA C-acetyltransferase, EC 2.3.1.9
   2 Acetyl-CoA <=> CoA + Acetoacetyl-CoA  (cytosol)
   Genes: NZ_CP028918_1_103069_101873 or NZ_CP028918_1_300559_301755 or NZ_CP028918_1_3120854_3119691 or NZ_CP028918_1_3271499_3272707

2. (S)-3-Hydroxybutanoyl-CoA:NAD+ oxidoreductase, EC 1.1.1.35
   NAD + (S)-3-Hydroxybutyryl-CoA <=> H+ + NADH + Acetoacetyl-CoA  (cytosol)
   Genes: NZ_CP028918_1_3273665_3275830

3. butanoyl-CoA:acetyl-CoA C-butanoyltransferase, EC 2.3.1.9, 2.3.1.16
   Acetyl-CoA + Butyryl-CoA <=> CoA + 3-Oxohexanoyl-CoA  (cytosol)

4. (S)-Hydroxyhexanoyl-CoA:NAD+ oxidoreductase, EC 1.1.1.35
   NAD + (S)-Hydroxyhexanoyl-CoA <=> H+ + NADH + 3-Oxohexanoyl-CoA  (cytosol)
   Genes: NZ_CP028918_1_3273665_3275830

5. (S)-3-Hydroxyhexadecanoyl-CoA:NAD+ oxidoreductase, EC 1.1.1.35
   NAD + (S)-3-Hydroxyhexadecanoyl-CoA <=> H+ + NADH + 3-Oxopalmitoyl-CoA  (cytosol)
   Genes: NZ_CP028918_1_3273665_3275830

6. (S)-3-Hydroxydodecanoyl-CoA:NAD+ oxidoreductase, EC 1.1.1.35
   NAD + (S)-3-Hydroxydodecanoyl-CoA <=> H+ + NADH + 3-Oxododecanoyl-CoA  (cytosol)
   Genes: NZ_CP028918_1_3273665_3275830

7. (S)-Hydroxydecanoyl-CoA:NAD+ oxidoreductase, EC 1.1.1.35
   NAD + (S)-Hydroxydecanoyl-CoA <=> H+ + NADH + 3-Oxodecanoyl-CoA  (cytosol)
   Genes: NZ_CP028918_1_3273665_3275830

8. (S)-Hydroxyoctanoyl-CoA:NAD+ oxidoreductase, EC 1.1.1.35
   NAD + (S)-Hydroxyoctanoyl-CoA <=> H+ + NADH + 3-Oxooctanoyl-CoA  (cytosol)
   Genes: NZ_CP028918_1_3273665_3275830

9. 3alpha,7alpha,24-trihydroxy-5beta-cholestanoyl-CoA:NAD+ oxidoreductase, EC 1.1.1.35
   NAD + 3alpha,7alpha,24-Trihydroxy-5beta-cholestanoyl-CoA <=> H+ + NADH + 3alpha,7alpha-Dihydroxy-5beta-24-oxocholestanoyl-CoA  (cytosol)
   Genes: NZ_CP028918_1_3273665_3275830

10. 3alpha,7alpha,12alpha,24-tetrahydroxy-5beta-cholestanoyl-CoA:NAD+ oxidoreductase, EC 1.1.1.35
   NAD + 3alpha,7alpha,12alpha,24-Tetrahydroxy-5beta-cholestanoyl-CoA <=> H+ + NADH + 3alpha,7alpha,12alpha-Trihydroxy-5beta-24-oxocholestanoyl-CoA  (cytosol)
   Genes: NZ_CP028918_1_3273665_3275830

11. 3alpha,7alpha,12alpha,24-tetrahydroxy-5beta-cholestanoyl-CoA:NAD+ oxidoreductase, EC 1.1.1.35
   NAD + (24R,25R)-3alpha,7alpha,12alpha,24-Tetrahydroxy-5beta-cholestan-26- oyl-CoA <=> H+ + NADH + 3alpha,7alpha,12alpha-Trihydroxy-5beta-24-oxocholestanoyl-CoA  (cytosol)
   Genes: NZ_CP028918_1_3273665_3275830

12. (3S)-3-Hydroxyacyl-CoA:NAD+ oxidoreductase, EC 1.1.1.35
   NAD + (Hydroxymethylphenyl)succinyl-CoA <=> H+ + NADH + Benzoylsuccinyl-CoA  (cytosol)
   Genes: NZ_CP028918_1_3273665_3275830

13. (S)-3-hydroxyacyl-CoA:NAD+ oxidoreductase, EC 1.1.1.35
   H+ + NADH + 3-Oxoadipyl-CoA => NAD + (3S)-3-Hydroxyadipyl-CoA  (cytosol)
   Genes: NZ_CP028918_1_3273665_3275830

14. (3S)-3-Hydroxyacyl-CoA:NAD+ oxidoreductase, EC 1.1.1.35
   NAD + (S)-3-Hydroxyacyl-CoA <=> H+ + NADH + 3-Oxoacyl-CoA  (cytosol)
   Genes: NZ_CP028918_1_3273665_3275830

15. (S)-3-Hydroxytetradecanoyl-CoA:NAD+ oxidoreductase, EC 1.1.1.35
   H+ + NADH + 3-Oxotetradecanoyl-CoA => NAD + (S)-3-Hydroxytetradecanoyl-CoA  (cytosol)
   Genes: NZ_CP028918_1_3273665_3275830

16. rxn07680, EC 1.1.1.35
   NAD + 3-Hydroxy-OPC8-CoA <=> H+ + NADH + 3-Oxo-OPC8-CoA  (cytosol)
   Genes: NZ_CP028918_1_3273665_3275830

17. rxn07684, EC 1.1.1.35
   NAD + 3-Hydroxy-OPC6-CoA <=> H+ + NADH + 3-Oxo-OPC6-CoA  (cytosol)
   Genes: NZ_CP028918_1_3273665_3275830

18. rxn07688, EC 1.1.1.35
   NAD + 3-Hydroxy-OPC4-CoA <=> H+ + NADH + 3-Oxo-OPC4-CoA  (cytosol)
   Genes: NZ_CP028918_1_3273665_3275830

19. 3-hydroxy-5-methylhex-4-enoyl-CoA:NAD+ oxidoreductase, EC 1.1.1.35
   NAD + 3-Hydroxy-5-methylhex-4-enoyl-CoA <=> H+ + NADH + 5-Methyl-3-oxo-4-hexenoyl-CoA  (cytosol)
   Genes: NZ_CP028918_1_3273665_3275830

20. 3-hydroxyacyl-CoA dehydrogenase (3-oxooctadecanoyl-CoA), EC 1.1.1.35
   NAD + (S)-3-Hydroxyoctadecanoyl-CoA => H+ + NADH + 3-Oxostearoyl-CoA  (cytosol)
   Genes: NZ_CP028918_1_3273665_3275830

21. 3-Hydroxy-2-methylpropanoate:NAD+ oxidoreductase, EC 1.1.1.35
   NAD + (2R)-3-hydroxy-2-methylpropanoate <=> H+ + NADH + (2S)-2-methyl-3-oxopropanoate  (cytosol)
   Genes: NZ_CP028918_1_3273665_3275830

Genes: NZ_CP028918_1_103069_101873, NZ_CP028918_1_300559_301755, NZ_CP028918_1_3120854_3119691, NZ_CP028918_1_3271499_3272707, NZ_CP028918_1_3273665_3275830

Subsystem: methyl tert-butyl ether degradation